Organism: Candidatus Vecturithrix granuli. Proteins placed by automatic annotation (unreviewed entries).

Sub-pathway: spermidine from putrescine
Step 1 of 1: spermidine synthase (EC 2.5.1.16). Genes: speE (U27_05353, A0A081C1C4), speE (U27_05448, A0A081C1L9), speE (U27_05613, A0A081C234)
  S-adenosyl 3-(methylsulfanyl)propylamine + putrescine = S-methyl-5'-thioadenosine + spermidine + H(+) [RHEA:12721]

Pathway: spermidine biosynthesis (amine and polyamine biosynthesis) in Candidatus Vecturithrix granuli.
